EMBL GEMs Arenibacter nanhaiticus CGMCC 1 8863, a genome-scale metabolic model of Arenibacter nanhaiticus CGMCC 1 8863: subsystems with one or two reactions
The model file names no subsystems; reactions are grouped by the subsystem or pathway that their identifiers have in BiGG, VMH, KEGG or MetaCyc, so a group may be only a fragment of its pathway.

Ubiquinone and other terpenoid-quinone biosynthesis
- 2-Oxoglutarate + H+ + Isochorismate → 2-Succinyl-6-hydroxy-2,4-cyclohexadiene-1-carboxylate + CO2 + Pyruvate in the cytosol. 2 succinyl 6 hydroxy 2 4 cyclohexadiene 1 carboxylate synthase (EC 2.2.1.9, 2.5.1.64, 4.1.1.71), encoded by WP_072764232.1.

Aminosugars metabolism
- N-Acetyl-D-glucosamine 6-phosphate ⇌ N-Acetyl-D-glucosamine 1-phosphate in the cytosol. Phosphoacetylglucosamine mutase (EC 5.4.2.3), no gene assigned.

Fatty Acid Degradation
- Crotonoyl-CoA + H+ + NADH → Butanoyl-CoA + NAD+ in the cytosol. Acyl-CoA dehydrogenase (butanoyl-CoA) (EC 1.3.99.2), encoded by WP_072763321.1 or WP_072763676.1 or WP_072763823.1 or WP_072764732.1.
- H+ + Trans-Hex-2-enoyl-CoA + NADH → Hexanoyl-CoA (n-C6:0CoA) + NAD+ in the cytosol. Acyl-CoA dehydrogenase (hexanoyl-CoA) (EC 1.3.1.44), encoded by WP_072763321.1 or WP_072763823.1.

Nucleotides
- DAMP + DATP ⇌ 2 DADP in the cytosol. Adenylate kinase (d form), encoded by WP_072763973.1.
- ATP + H+ + Sulfate → Adenosine 5'-phosphosulfate + Diphosphate in the cytosol. Sulfate adenylyltransferase (EC 2.7.7.4), encoded by WP_072764651.1 and WP_072764652.1.

Coenzymes and prosthetic groups
- 5-amino-1-(5-phospho-D-ribosyl)imidazole + H2O → 4-Amino-5-hydroxymethyl-2-methylpyrimidine + Glycolaldehyde + 0.5 O2 + Phosphate in the cytosol. 4 amino 5 hydroxymethyl 2 methylpyrimidine synthetase, encoded by WP_072763526.1.

IMP Biosynthesis
- 5-amino-1-(5-phospho-D-ribosyl)imidazole + CO2 ⇌ 5-amino-1-(5-phospho-D-ribosyl)imidazole-4-carboxylate + H+ in the cytosol. Phosphoribosylaminoimidazole carboxylase (EC 4.1.1.21), encoded by WP_072763881.1 and WP_072763882.1.

Glycerolipid metabolism
- D-Glyceraldehyde + H+ + NADPH → Glycerol + NADP+ in the cytosol. Alcohol dehydrogenase  glycerol  NADP (EC 1.1.1.72), encoded by WP_072763407.1.

Redox Metabolism
- Formaldehyde + H2O + NAD+ → Formate + 2 H+ + NADH in the cytosol. Aldehyde dehydrogenase  formaldehyde  NAD (EC 1.2.1.46), encoded by WP_072765260.1.

Phenylalanine, tyrosine and tryptophan biosynthesis
- Chorismate + Ammonium → Anthranilate + H+ + H2O + Pyruvate in the cytosol. Anthranilate synthase 2 (EC 4.1.3.27), encoded by WP_072764683.1 and WP_072764684.1.

Respiratory chain
- 2 H+ [cytosol] + 2 Ferricytochrome c-553 [cytosol] + Menaquinol 6 [cytosol] → 4 H+ [extracellular space] + Menaquinone 6 [cytosol] + 2 Ferrocytochrome c-553 [cytosol]. BC10 new, no gene assigned.
- D-Lactate + Menaquinone 6 → Pyruvate + Menaquinol 6 in the cytosol. LDH D1, encoded by WP_072763508.1.

Butanoate metabolism
- NAD+ + R R 2 3 Butanediol ⇌ H+ + NADH + R Acetoin in the cytosol. R R  butanediol dehydrogenase (EC 1.1.1.4), encoded by WP_072764476.1.
- CO2 + H2O ⇌ H+ + Bicarbonate in the cytosol. HCO3 equilibration reaction (EC 4.2.1.1), encoded by WP_072763147.1 or WP_072763148.1 or WP_072763344.1 (can also be spontaneous).

ROS Detoxification
- 2 H+ + Hydrogen peroxide + 2 Ferrocytochrome c-553 → 2 H2O + 2 Ferricytochrome c-553 in the cytosol. CCP (EC 1.11.1.5), encoded by WP_072763245.1.

Cellulose Metabolism
- Phosphate + Cellobiose ⇌ D-Glucose 1-phosphate + D-Glucose in the cytosol. Cellobiose phosphorylase (EC 2.4.1.20), no gene assigned.

Transport, ABC system
- ATP [cytosol] + H2O [cytosol] + Choline sulfate [periplasm] → ADP [cytosol] + H+ [cytosol] + Phosphate [cytosol] + Choline sulfate [cytosol]. Choline sulfate ABC transporter, no gene assigned.

Alternate Carbon and Nitrogen source, Amines and Polyamines Metabolism
- H2O + Choline sulfate → Choline + H+ + Sulfate in the cytosol. CHOLINE-SULFATASE-RXN (EC 3.1.6.6), encoded by WP_072763159.1.

Membrane bioenergetics
- 4 H+ [cytosol] + 0.5 O2 [cytosol] + Menaquinol 7 [cytosol] → H2O [cytosol] + 4 H+ [extracellular space] + Menaquinone 7 [cytosol]. Menauinol oxidase  72 protons, no gene assigned.

Purine metabolism
- ATP + Deoxyadenosine → ADP + DAMP + H+ in the cytosol. Deoxyadenosine kinase (EC 2.7.1.76), encoded by WP_072764594.1.
- ATP + Deoxyguanosine → ADP + DGMP + H+ in the cytosol. Deoxyguanosine kinase (EC 2.7.1.113, 2.7.1.145, 2.7.1.74), encoded by WP_072765785.1.

Other Amino Acid Metabolism
- D-Alanine + H2O + O2 → Hydrogen peroxide + Ammonium + Pyruvate in the cytosol. D amino acid oxidase (EC 1.4.3.3), encoded by WP_072763280.1.
- L-Alanine + Reduced glutathione → Cys-Gly + 5 L Glutamyl L alanine in the cytosol. G glutamyltransferase (EC 2.3.2.2), encoded by WP_072763515.1.

Folate biosynthesis
- Dihydroneopterin → Glycolaldehyde + 2 Amino 4 hydroxy 6 hydroxymethyl 7 8 dihydropteridine in the cytosol. Dihydroneopterin aldolase, encoded by WP_072765785.1 or WP_072765978.1.

Tetrahydrobiopterin
- H+ + NADH + 6,7-Dihydrobiopterin → NAD+ + Tetrahydrobiopterin in the cytosol. 6,7-dihydropteridine reductase (EC 1.5.1.34), encoded by WP_072764093.1.

Polyprenyl Metabolism
- Farnesyl diphosphate + 7 Isopentenyl diphosphate → 7 Diphosphate + All trans Decaprenyl diphosphate in the cytosol. Decaprenyl synthase (EC 2.5.1.91), encoded by WP_072764573.1.
- Isopentenyl diphosphate + All trans Decaprenyl diphosphate → Diphosphate + Undecaprenyl diphosphate in the cytosol. Undecaprenyl-diphosphate synthase, encoded by WP_072764573.1.

Methane metabolism
- Formate + NAD+ → CO2 + NADH in the cytosol. Formate dehydrogenase (EC 1.2.1.2), encoded by WP_072765296.1 and WP_072765298.1.

Energy Metabolism
- 2 Fe3+ [extracellular space] + Ubiquinol [cytosol] → 2 Fe2+ [extracellular space] + 2 H+ [extracellular space] + Ubiquinone [cytosol]. Quinon:iron(III) oxidoreductase, no gene assigned.

Glycolysis
- FAD [cytosol] + D-Gluconate [periplasm] ⇌ FADH2 [cytosol] + 2-Dehydro-D-gluconate [periplasm]. GADktpp (EC 1.1.99.3), encoded by WP_072764434.1 and WP_072765057.1.

Galactose metabolism
- Alpha-D-Galactose 1-phosphate + H+ + UTP ⇌ Diphosphate + UDPgalactose in the cytosol. Galactose 1 phosphate uridylyltransferase (EC 2.7.7.64), encoded by WP_072763605.1.

Glycine, serine and threonine metabolism
- Glycine + H+ + Lipoylprotein → CO2 + S Aminomethyldihydrolipoylprotein in the cytosol. Glycine-cleavage complex (EC 1.4.4.2), no gene assigned.

One carbon pool by folate
- 5,6,7,8-Tetrahydrofolate + S Aminomethyldihydrolipoylprotein → 5,10-Methylenetetrahydrofolate + Ammonium + Dihydrolipolprotein in the cytosol. Glycine cleavage complex (EC 2.1.2.10), encoded by WP_072765674.1 or (WP_072764382.1 and WP_072765674.1).

Membrane Metabolism
- 5 L Glutamyl L alanine → L-Alanine + 5-Oxoproline in the cytosol. GGLUCT2, no gene assigned.

Glyoxylate and dicarboxylate metabolism
- Glycine + H2O + O2 → Glyoxylate + Hydrogen peroxide + Ammonium in the cytosol. Glycine oxidase (EC 1.4.3.19, 1.4.3.3), encoded by WP_072763280.1.

Terpenoid backbone biosynthesis
- Hydroxymethylglutaryl CoA → Acetoacetate + Acetyl-CoA in the cytosol. Hydroxymethylglutaryl-CoA lyase (EC 4.1.3.4), encoded by WP_072762999.1.

Fatty acid elongation
- Acetyl-CoA + 20 H+ + 7 Malonyl-CoA + 14 NADPH → 7 CO2 + 8 CoA + 6 H2O + Hexadecanoate (n-C16:0) + 14 NADP+ in the cytosol. B-ketoacyl synthetase (palmitate, n-C16:0) (EC 2.3.1.85), encoded by WP_072763332.1 and WP_072763867.1.

Laminarine Metabolism
- 14 H2O + Laminarin (n=30 repeat units, beta -1,3 glc) → 15 Laminaribiose in the extracellular space. Laminarinase (extracellular), encoded by WP_072765704.1.

Starch and sucrose metabolism
- Maltose + Phosphate → D-Glucose + Beta D Glucose 1 phosphate in the cytosol. Maltose phosphorylase (EC 2.4.1.8), encoded by WP_072764767.1.

Other
- H+ + Ammonia ⇌ Ammonium in the cytosol. Ammomnium proton dissociation, spontaneous (no gene).

Biomass and maintenance functions
- ATP + H2O → ADP + H+ + Phosphate in the cytosol. Nucleoside-triphosphatase (ATP) (EC 3.6.4.9), encoded by WP_072764224.1 or WP_072764620.1 or WP_072764706.1.
- ATP + H2O → ADP + H+ + Phosphate in the cytosol. ATP maintenance requirement (EC 3.6.1.15, 3.6.1.3, 3.6.1.5), spontaneous (no gene).

Nitrite metabolism
- Nitrate + Reduced thioredoxin → H2O + Nitrite + Oxidized thioredoxin in the cytosol. NTRARz, encoded by WP_072764101.1.

Glutathione metabolism
- ATP + 2 H2O + 5-Oxoproline → ADP + L-Glutamate + H+ + Phosphate in the cytosol. 5-Oxoproline amidohydrolase (ATP-hydrolysing) (ir) (EC 3.5.2.9), no gene assigned.

Aromatic Acid Breakdown
- Phenylacetic acid [extracellular space] ⇌ Phenylacetic acid [periplasm]. Phenylacetic acid transport via outer membrane porin, encoded by WP_072763661.1.

Gluconeogenesis
- H+ + Pyruvate + Lipoamide → CO2 + S-Acetyldihydrolipoamide in the cytosol. Pyruvate dehydrogenase (lipoamide) (EC 1.2.4.1), encoded by WP_072762911.1 or WP_072763546.1.
- CoA + S-Acetyldihydrolipoamide ⇌ Acetyl-CoA + Dihydrolipoamide in the cytosol. Pyruvate dehydrogenase (dihydrolipoamide) reversible (EC 2.3.1.12), no gene assigned.

Homogentisate Pathway
- O2 + L-Phenylalanine + Tetrahydrobiopterin → H2O + L-Tyrosine + 6,7-Dihydrobiopterin in the cytosol. L-Phenylalanine,tetrahydrobiopterin:oxygen oxidoreductase (4-hydroxylating) Phenylalanine, tyrosine and tryptophan biosynthesis EC:1.14.16.1, encoded by WP_072764077.1.

Propanoate metabolism
- ATP + Bicarbonate + Propanoyl-CoA → ADP + H+ + (S)-Methylmalonyl-CoA + Phosphate in the cytosol. Propionyl-CoA carboxylase (EC 6.4.1.3), encoded by WP_072764463.1 or (WP_072764461.1 and WP_072764463.1).

Respiration
- ATP + Diphosphate → ADP + Inorganic triphosphate in the cytosol. Polyphosphate kinase, encoded by WP_072762896.1 or WP_072763017.1.
- ATP + Phosphate → ADP + Diphosphate in the cytosol. Polyphosphate kinase, encoded by WP_072762896.1 or WP_072763017.1.

Vitamin B6 metabolism
- O2 + Pyridoxine → Hydrogen peroxide + Pyridoxal in the cytosol. Pyridoxine oxidase (EC 1.4.3.5), encoded by WP_072762898.1.

Pyridoxine Metabolism
- 2 Hydrogen peroxide + Pyridoxamine → 2 H2O + Ammonium + 0.5 O2 + Pyridoxal in the cytosol. Pyridoxal oxidase (EC 1.4.3.5), encoded by WP_072762898.1.

Alternate Carbon source
- H2O + Raffinose → D-Fructose + Melibiose in the periplasm. Raffinose hydrolase (EC 3.2.1.26), no gene assigned.

Fructose and mannose metabolism
- NAD+ + D-Sorbitol → D-Fructose + H+ + NADH in the cytosol. D sorbitol dehydrogenase  D fructose producing (EC 1.1.1.15), no gene assigned.

Secondary transporters
- H+ [extracellular space] + D-Sorbitol [extracellular space] → H+ [cytosol] + D-Sorbitol [cytosol]. D sorbitol transport in via proton symport, encoded by WP_084668417.1.

Alanine, aspartate and glutamate metabolism
- Pyruvate + L-Serine ⇌ L-Alanine + Hydroxypyruvate in the cytosol. Serine-pyruvate aminotransferase (EC 2.6.1.51), no gene assigned.

SUCC transport
- ATP [cytosol] + H2O [cytosol] + Succinate [extracellular space] → ADP [cytosol] + H+ [cytosol] + Phosphate [cytosol] + Succinate [cytosol]. Succinate transport via ABC system, encoded by WP_084668491.1.

Sulfur metabolism
- 2 Reduced glutathione + Thiosulfate ⇌ Oxidized glutathione + Hydrogen sulfide + Sulfite in the cytosol. Thiosulfate Reductase (EC 2.8.1.3), no gene assigned.
- 5 H+ + 3 NADPH + Sulfite → 3 H2O + Hydrogen sulfide + 3 NADP+ in the cytosol. Sulfite reductase (NADPH2) (EC 1.8.1.2), encoded by WP_072762755.1 and WP_072764600.1.

Cofactor and Prosthetic Group Metabolism
- Hydrogen peroxide + Reduced thioredoxin → 2 H2O + Oxidized thioredoxin in the cytosol. Hydrogen peroxide reductase (thioredoxin) (EC 1.11.1.16), encoded by (WP_072763480.1 and WP_072763615.1) or (WP_072763480.1 and WP_072765368.1).

Tryptophan metabolism
- 2-Oxoglutarate + L-Tryptophan ⇌ L-Glutamate + Indolepyruvate in the cytosol. Tryptophan transaminase (EC 2.6.1.27), encoded by WP_072765688.1.